# nephronophthisis-like nephropathy 1

Organism: Mus musculus
Source: Rat Genome Database disease ontology annotations
Evidence codes: ISO sequence orthology

A nephronophthisis that has material basis in homozygous mutation in the XPNPEP3 gene on chromosome 22q13.2.

Genes annotated directly (2):
- Rangap1 (RAN GTPase activating protein 1): ISO from ClinVar
- Xpnpep3 (X-prolyl aminopeptidase 3, mitochondrial): ISO from OMIM; ISO from ClinVar PMID:16199547

Identifier: DOID:0111117
Synonyms: NPHPL1; XPNPEP3-RELATED CONDITION
Parent terms: is a nephronophthisis
